Clusters of the STRING functional association network
Organism: Arachis hypogaea
Each line gives the genes, then the name.

Ahy_B09g096355, Ahy_B07g087474, Ahy_B06g084772, Ahy_B01g056024, Ahy_B01g056031, Ahy_B01g056033, Ahy_B01g056018, Ahy_A09g041879, Ahy_A07g033934, Ahy_A06g026902, Ahy_A03g011610 -> Mostly uncharacterized, incl. Mitochondria-nucleus signaling pathway, and Chloroplast RNA modification
Ahy_B07g087474, Ahy_B01g056033, Ahy_A09g041879, Ahy_A06g026902, Ahy_A03g011610 -> Mixed, incl. Chloroplast RNA modification, and Pentacotripeptide-repeat region of PRORP
Ahy_B10g106256, Ahy_B03g066217, Ahy_A10g047012, Ahy_A08g040379, Ahy_A03g014654 -> PPR repeat
Ahy_B09g095765, Ahy_B09g096178, Ahy_B07g088360, Ahy_B06g080098, Ahy_B04g073522, Ahy_A09g046462, Ahy_A08g038007, Ahy_A07g031519, Ahy_A07g031577, Ahy_A07g032285, Ahy_A07g032901, Ahy_A07g036326, Ahy_A05g024163, Ahy_A04g017871, Ahy_A01g004867 -> Mostly uncharacterized, incl. Pentatricopeptide repeat-containing protein PPR5-like, and Regulation of gene expression by genomic imprinting
Ahy_A09g046462, Ahy_A08g038007, Ahy_A07g032285, Ahy_A07g032901, Ahy_A07g036326 -> Mixed, incl. Regulation of gene expression by genomic imprinting, and Pentatricopeptide repeat-containing protein At1g15510-like
Ahy_B09g095765, Ahy_B07g088360, Ahy_B04g073522, Ahy_A07g031577, Ahy_A04g017871, Ahy_A01g004867 -> Mitochondrial respiratory chain complex I assembly, and PPR repeat family
Ahy_B10g104964, Ahy_B09g094931, Ahy_B08g094225, Ahy_B07g088436, Ahy_B07g088455, Ahy_B06g085896, Ahy_B03g066370, Ahy_B03g066368, Ahy_B03g068513, Ahy_A09g045258, Ahy_A08g039141, Ahy_A07g031486, Ahy_A06g026586, Ahy_A04g021019, Ahy_A01g000862 -> Mixed, incl. Pentatricopeptide repeat-containing protein PPR5-like, and Mitochondrial mRNA modification
Ahy_B08g094225, Ahy_B07g088455, Ahy_B06g085896, Ahy_B03g066368, Ahy_A08g039141, Ahy_A04g021019 -> Mixed, incl. Mitochondrial mRNA modification, and Pentacotripeptide-repeat region of PRORP
Ahy_B10g104964, Ahy_B07g088436, Ahy_A07g031486, Ahy_A06g026586, Ahy_A01g000862 -> Pentatricopeptide repeat-containing protein PPR5-like, and Mitochondrial mRNA modification
Ahy_B06g079838, Ahy_B04g071996, Ahy_B04g073309, Ahy_B03g067360, Ahy_B01g053120, Ahy_A09g045752, Ahy_A09g046004, Ahy_A09g046751, Ahy_A05g022694, Ahy_A05g024636, Ahy_A04g017691, Ahy_A04g018923, Ahy_A04g021181, Ahy_A03g013953, Ahy_A02g008174, Ahy_A02g008261, Ahy_A02g008257, Ahy_A01g004363, Ahy_A01g004793 -> Mostly uncharacterized, incl. Lipovitellin-phosvitin complex, superhelical domain, and Mitochondria-nucleus signaling pathway
Ahy_B06g079838, Ahy_B04g071996, Ahy_B03g067360, Ahy_B01g053120, Ahy_A09g046004, Ahy_A09g046751, Ahy_A05g022694, Ahy_A05g024636, Ahy_A04g018923, Ahy_A02g008174, Ahy_A02g008261, Ahy_A02g008257 -> Mixed, incl. Lipovitellin-phosvitin complex, superhelical domain, and Pentacotripeptide-repeat region of PRORP
Ahy_B08g089838, Ahy_B04g070392, Ahy_B03g061998, Ahy_A08g040622, Ahy_A07g035499, Ahy_A07g036263, Ahy_A04g020694, Ahy_A03g010331 -> Regulation of cell fate commitment, and Protein Casparian strip integrity factor 1/2
Ahy_B06g079838, Ahy_B04g071996, Ahy_B01g053120, Ahy_A09g046004, Ahy_A09g046751, Ahy_A02g008174 -> Lipovitellin-phosvitin complex, superhelical domain, and Pentatricopeptide repeat domain
Ahy_B03g067360, Ahy_A05g022694, Ahy_A05g024636, Ahy_A04g018923, Ahy_A02g008261, Ahy_A02g008257 -> Mixed, incl. Lipovitellin-phosvitin complex, superhelical domain, and Pentacotripeptide-repeat region of PRORP
Ahy_B04g073309, Ahy_A09g045752, Ahy_A04g017691, Ahy_A04g021181, Ahy_A03g013953 -> Mixed, incl. Mitochondrial respiratory chain complex I assembly, and Mitochondrial RNA modification
Ahy_B10g100663, Ahy_B10g101505, Ahy_B09g096297, Ahy_B08g091334, Ahy_B07g088325, Ahy_B06g081195, Ahy_B06g084414, Ahy_B06g085473, Ahy_B05g075607, Ahy_B03g066367, Ahy_B03g067115, Ahy_B02g059919, Ahy_B01g055995, Ahy_B01g056027, Ahy_B01g056021, Ahy_B01g056015, Ahy_B01g056041, Ahy_B01g056012, Ahy_B01g056022, Ahy_B01g056043, Ahy_B01g056030, Ahy_B01g056038, Ahy_B01g056815, Ahy_A09g044905, Ahy_A09g044826, Ahy_A08g039255, Ahy_A08g040443, Ahy_A07g033318, Ahy_A07g033932, Ahy_A07g033941, Ahy_A07g037380, Ahy_A06g029383, Ahy_A04g017062, Ahy_A04g020631, Ahy_A04g020635, Ahy_A03g015613, Ahy_A02g004972, Ahy_A02g004974, Ahy_A02g004969, Ahy_A02g005848, Ahy_A02g005858, Ahy_A02g005850, Ahy_A02g007686, Ahy_A01g000800, Ahy_A01g000801 -> Pentatricopeptide repeat
Ahy_B08g091334, Ahy_B07g088325, Ahy_B06g081195, Ahy_B06g085473, Ahy_B03g066367, Ahy_B03g067115, Ahy_B01g055995, Ahy_B01g056027, Ahy_B01g056021, Ahy_B01g056015, Ahy_B01g056041, Ahy_B01g056012, Ahy_B01g056022, Ahy_B01g056043, Ahy_B01g056030, Ahy_B01g056038, Ahy_B01g056815, Ahy_A09g044826, Ahy_A08g039255, Ahy_A07g033318, Ahy_A07g033932, Ahy_A07g033941, Ahy_A07g037380, Ahy_A04g020631, Ahy_A04g020635, Ahy_A02g004969, Ahy_A02g005848, Ahy_A02g005858, Ahy_A02g007686, Ahy_A01g000800, Ahy_A01g000801 -> Pentatricopeptide repeat
Ahy_B08g091334, Ahy_B07g088325, Ahy_B06g085473, Ahy_B03g066367, Ahy_B03g067115, Ahy_B01g055995, Ahy_B01g056027, Ahy_B01g056021, Ahy_B01g056015, Ahy_B01g056022, Ahy_B01g056043, Ahy_B01g056038, Ahy_B01g056815, Ahy_A09g044826, Ahy_A07g033932, Ahy_A07g033941, Ahy_A07g037380, Ahy_A04g020631, Ahy_A02g004969, Ahy_A02g005848, Ahy_A02g005858, Ahy_A02g007686, Ahy_A01g000800 -> Pentatricopeptide repeat-containing protein At1g15510-like, and Pentatricopeptide repeat
Ahy_B08g091334, Ahy_B06g085473, Ahy_B03g066367, Ahy_B03g067115, Ahy_B01g055995, Ahy_B01g056021, Ahy_B01g056022, Ahy_B01g056043, Ahy_B01g056038, Ahy_B01g056815, Ahy_A09g044826, Ahy_A07g033941, Ahy_A07g037380, Ahy_A02g005848, Ahy_A02g005858 -> Pentatricopeptide repeat-containing protein At1g15510-like, and Pentatricopeptide repeat
Ahy_B08g091334, Ahy_B06g085473, Ahy_B03g066367, Ahy_B03g067115, Ahy_B01g055995, Ahy_B01g056021, Ahy_B01g056815, Ahy_A09g044826, Ahy_A07g033941, Ahy_A02g005858 -> Pentatricopeptide repeat-containing protein At1g15510-like, and Pentatricopeptide repeat domain
Ahy_B08g091334, Ahy_B01g056021, Ahy_B01g056815, Ahy_A09g044826, Ahy_A02g005858 -> Uncharacterized
Ahy_B06g081195, Ahy_B01g056041, Ahy_B01g056012, Ahy_A08g039255, Ahy_A04g020635, Ahy_A01g000801 -> PPR repeat
Ahy_B10g100663, Ahy_B10g101505, Ahy_B06g084414, Ahy_B05g075607, Ahy_B02g059919, Ahy_A08g040443, Ahy_A06g029383, Ahy_A04g017062, Ahy_A03g015613, Ahy_A02g004972, Ahy_A02g004974, Ahy_A02g005850 -> Mixed, incl. Mitochondrial mRNA modification, and Plasma-membrane choline transporter
Ahy_B10g101505, Ahy_B06g084414, Ahy_A06g029383, Ahy_A03g015613, Ahy_A02g004972, Ahy_A02g005850 -> Mitochondrial mRNA modification, and PPR repeat family
Ahy_B10g100663, Ahy_B05g075607, Ahy_B02g059919, Ahy_A04g017062, Ahy_A02g004974 -> Mixed, incl. Mitochondrial RNA processing, and Mitochondrial mRNA modification
Ahy_B10g102500, Ahy_B10g105730, Ahy_B08g092948, Ahy_B08g092959, Ahy_B08g093255, Ahy_B08g093851, Ahy_B07g087715, Ahy_B05g075379, Ahy_B05g075383, Ahy_B05g075444, Ahy_B05g075442, Ahy_B04g068961, Ahy_B02g059899, Ahy_B02g060381, Ahy_B02g060797, Ahy_B02g060819, Ahy_B02g060789, Ahy_B01g055998, Ahy_A09g042273, Ahy_A08g039546, Ahy_A07g036066, Ahy_A07g037013, Ahy_A06g026526, Ahy_A06g026525, Ahy_A05g022669, Ahy_A04g017416, Ahy_A04g018887, Ahy_A01g004472 -> Mixed, incl. Hemimethylated DNA-binding domain superfamily, and PPR repeat
Ahy_B10g102500, Ahy_B10g105730, Ahy_B08g092959, Ahy_B08g093255, Ahy_B08g093851, Ahy_B05g075379, Ahy_B05g075383, Ahy_B05g075444, Ahy_B04g068961, Ahy_B02g059899, Ahy_B02g060381, Ahy_B02g060797, Ahy_B02g060819, Ahy_B02g060789, Ahy_B01g055998, Ahy_A09g042273, Ahy_A07g036066, Ahy_A07g037013, Ahy_A06g026526, Ahy_A06g026525, Ahy_A05g022669, Ahy_A04g018887, Ahy_A01g004472 -> Mostly uncharacterized, incl. Hemimethylated DNA-binding domain superfamily, and Mitochondrial mRNA modification
Ahy_B10g102500, Ahy_B10g105730, Ahy_B08g092959, Ahy_B05g075379, Ahy_B05g075383, Ahy_B05g075444, Ahy_B04g068961, Ahy_B02g059899, Ahy_B02g060381, Ahy_B02g060819, Ahy_B02g060789, Ahy_A06g026526, Ahy_A06g026525, Ahy_A05g022669 -> Hemimethylated DNA-binding domain superfamily, and PPR repeat
Ahy_B10g102500, Ahy_B05g075383, Ahy_B05g075444, Ahy_B02g060381, Ahy_A05g022669 -> PPR repeat
Ahy_B10g105730, Ahy_B05g075379, Ahy_B04g068961, Ahy_B02g059899, Ahy_B02g060789, Ahy_A06g026526, Ahy_A06g026525 -> Hemimethylated DNA-binding domain superfamily, and PPR repeat
Ahy_B08g093255, Ahy_B02g060797, Ahy_A07g036066, Ahy_A04g018887, Ahy_A01g004472 -> Mitochondrial mRNA modification, and Pentatricopeptide repeat domain
A0A444WNW2, A0A444WW21, Ahy_B10g100519, Ahy_B09g094705, Ahy_B09g095333, Ahy_B09g096840, Ahy_B09g097768, Ahy_B08g090328, Ahy_B07g086789, Ahy_B07g086709, Ahy_B07g087711, Ahy_B07g088433, Ahy_B07g088453, Ahy_B07g088487, Ahy_B06g081289, Ahy_B06g085558, Ahy_B05g075300, Ahy_B01g053016, Ahy_B01g055754, Ahy_A09g046011, Ahy_A09g046647, Ahy_A07g030979, Ahy_A07g031280, Ahy_A07g031471, Ahy_A07g031530, Ahy_A07g031487, Ahy_A07g032758, Ahy_A07g033038, Ahy_A05g024762, Ahy_A04g017423, Ahy_A03g013013, Ahy_A02g005334, Ahy_A02g006242, Ahy_A02g006349, Ahy_A01g000443, Ahy_A01g003459, Ahy_A01g004187 -> Mostly uncharacterized, incl. Pentatricopeptide repeat-containing protein PPR5-like, and Cytidine to uridine editing
A0A444WNW2, A0A444WW21, Ahy_B10g100519, Ahy_B09g094705, Ahy_B09g095333, Ahy_B09g096840, Ahy_B07g086709, Ahy_B07g088453, Ahy_B07g088487, Ahy_B06g081289, Ahy_B06g085558, Ahy_B01g053016, Ahy_A09g046011, Ahy_A09g046647, Ahy_A07g031280, Ahy_A07g031471, Ahy_A07g031530, Ahy_A07g031487, Ahy_A07g033038, Ahy_A05g024762, Ahy_A04g017423, Ahy_A03g013013, Ahy_A02g005334, Ahy_A02g006242, Ahy_A02g006349, Ahy_A01g000443, Ahy_A01g003459, Ahy_A01g004187 -> Mostly uncharacterized, incl. Pentatricopeptide repeat-containing protein PPR5-like, and Tetratricopeptide repeat
A0A444WNW2, Ahy_B10g100519, Ahy_B09g094705, Ahy_B09g095333, Ahy_B09g096840, Ahy_B07g086709, Ahy_B07g088453, Ahy_B06g081289, Ahy_B06g085558, Ahy_B01g053016, Ahy_A09g046011, Ahy_A09g046647, Ahy_A07g031530, Ahy_A07g031487, Ahy_A07g033038, Ahy_A05g024762, Ahy_A04g017423, Ahy_A03g013013, Ahy_A02g005334, Ahy_A02g006242, Ahy_A02g006349, Ahy_A01g000443, Ahy_A01g003459 -> Mixed, incl. Pentatricopeptide repeat-containing protein PPR5-like, and E+ motif
A0A444WNW2, Ahy_B09g095333, Ahy_B09g096840, Ahy_B07g086709, Ahy_B07g088453, Ahy_B06g085558, Ahy_A09g046011, Ahy_A09g046647, Ahy_A07g031530, Ahy_A07g031487, Ahy_A07g033038, Ahy_A05g024762, Ahy_A04g017423, Ahy_A03g013013, Ahy_A02g005334, Ahy_A02g006242, Ahy_A02g006349, Ahy_A01g000443 -> Mixed, incl. E+ motif, and Pentatricopeptide repeat-containing protein PPR5-like
A0A444WNW2, Ahy_B09g095333, Ahy_B09g096840, Ahy_B07g088453, Ahy_A09g046011, Ahy_A09g046647, Ahy_A07g031530, Ahy_A07g031487, Ahy_A07g033038, Ahy_A05g024762, Ahy_A04g017423, Ahy_A03g013013, Ahy_A01g000443 -> Mixed, incl. Pentatricopeptide repeat-containing protein PPR5-like, and Cytidine to uridine editing
Ahy_B09g095333, Ahy_B09g096840, Ahy_A09g046011, Ahy_A07g031530, Ahy_A05g024762, Ahy_A03g013013 -> Pentatricopeptide repeat-containing protein PPR5-like, and Pentatricopeptide repeat domain
Ahy_B07g086709, Ahy_B06g085558, Ahy_A02g005334, Ahy_A02g006242, Ahy_A02g006349 -> Mixed, incl. Chloroplast RNA modification, and E+ motif
Ahy_B10g100519, Ahy_B09g094705, Ahy_B06g081289, Ahy_B01g053016, Ahy_A01g003459 -> Mixed, incl. Pentatricopeptide repeat-containing protein PPR5-like, and Tetratricopeptide repeat
Ahy_B09g097768, Ahy_B07g087711, Ahy_B07g088433, Ahy_B05g075300, Ahy_B01g055754, Ahy_A07g032758 -> Mixed, incl. PRA1 family protein, and Cytidine to uridine editing
